7-cyano-7-deazaguanine biosynthesis in Methylobacterium soli

Class: Purine metabolism. Proteins placed by automatic annotation (unreviewed entries).

Member: 6-carboxytetrahydropterin synthase (EC 4.1.2.50). Genes: queD (F6X53_14120, A0A6L3T157)
  7,8-dihydroneopterin 3'-triphosphate + H2O = 6-carboxy-5,6,7,8-tetrahydropterin + triphosphate + acetaldehyde + 2 H(+) [RHEA:27966]
Member: 7-carboxy-7-deazaguanine synthase (EC 4.3.99.3). Genes: queE (F6X53_14125, A0A6L3T5A3)
  6-carboxy-5,6,7,8-tetrahydropterin + H(+) = 7-carboxy-7-carbaguanine + NH4(+) [RHEA:27974]
Member: 7-cyano-7-deazaguanine synthase (EC 6.3.4.20). Genes: queC (F6X53_14115, A0A6L3T0M1)
  7-carboxy-7-carbaguanine + NH4(+) + 2 ATP = 7-cyano-7-carbaguanine + 2 AMP + 2 diphosphate + 2 H(+) [RHEA:27982]
